tRNA modification in Gimesia maris CA11

Genome GCF_007747015.1 (Planctomycetota); 37 of 67 orthologous groups present.

- DusA, tRNA-dihydrouridine synthase (COG0042; EC 1.3.1.91): CA11_RS11165 (WP_187782358.1, 361 aa), CA11_RS20645 (WP_154900675.1, 355 aa), CA11_RS27655 (WP_002645381.1, 355 aa)
  (1) 5,6-dihydrouridine(20) in tRNA + NADP(+) = uridine(20) in tRNA + NADPH + H(+). (2) 5,6-dihydrouridine(20) in tRNA + NAD(+) = uridine(20) in tRNA + NADH + H(+)
- MiaA, tRNA A37 N6-isopentenylltransferase MiaA (COG0324; EC 2.5.1.75): CA11_RS26255 (WP_154901376.1, 312 aa)
  adenosine(37) in tRNA + dimethylallyl diphosphate = N(6)-dimethylallyladenosine(37) in tRNA + diphosphate
- MiaB, tRNA A37 methylthiotransferase MiaB (COG0621; EC 2.8.4.3): CA11_RS14395 (WP_154899214.1, 510 aa), CA11_RS28170 (WP_154901581.1, 436 aa)
  N(6)-dimethylallyladenosine(37) in tRNA + (sulfur carrier)-SH + AH2 + 2 S-adenosyl-L-methionine = 2-methylsulfanyl-N(6)-dimethylallyladenosine(37) in tRNA + (sulfur carrier)-H + 5'-deoxyadenosine + L-methionine + A + S-adenosyl-L-homocysteine + 2 H(+)
- TsaB, tRNA A37 threonylcarbamoyladenosine modification protein TsaB (COG1214): CA11_RS11980 (WP_154898638.1, 240 aa)
- TsaC, tRNA A37 threonylcarbamoyladenosine synthetase subunit TsaC/SUA5/YrdC (COG0009; EC 2.7.7.87): CA11_RS05885 (WP_002649206.1, 369 aa), CA11_RS27905 (WP_002645312.1, 325 aa)
  L-threonine + hydrogencarbonate + ATP = L-threonylcarbamoyladenylate + diphosphate + H2O
- TsaD, tRNA A37 threonylcarbamoyltransferase TsaD (COG0533; EC 2.3.1.234): CA11_RS09725 (WP_154898309.1, 343 aa)
  L-threonylcarbamoyladenylate + adenosine(37) in tRNA = N(6)-L-threonylcarbamoyladenosine(37) in tRNA + AMP + H(+)
- TsaE, tRNA A37 threonylcarbamoyladenosine biosynthesis protein TsaE (COG0802): CA11_RS11575 (WP_154898557.1, 160 aa)
- Bud32, tRNA A37 threonylcarbamoyltransferase component Bud32 (COG3642): CA11_RS03175 (WP_002644402.1, 249 aa)
- TrmB, tRNA G46 N7-methylase TrmB (COG0220; EC 2.1.1.33): CA11_RS01980 (WP_154897340.1, 213 aa)
  guanosine(46) in tRNA + S-adenosyl-L-methionine = N(7)-methylguanosine(46) in tRNA + S-adenosyl-L-homocysteine
- TrmD, tRNA G37 N-methylase TrmD (COG0336; EC 2.1.1.228): CA11_RS14995 (WP_154899374.1, 233 aa)
  guanosine(37) in tRNA + S-adenosyl-L-methionine = N(1)-methylguanosine(37) in tRNA + S-adenosyl-L-homocysteine + H(+)
- MnmA, tRNA U34 2-thiouridine synthase MnmA/TrmU, contains the PP-loop ATPase domain (COG0482; EC 2.8.1.13): CA11_RS04895 (WP_002646443.1, 369 aa)
  S-sulfanyl-L-cysteinyl-[protein] + uridine(34) in tRNA + AH2 + ATP = 2-thiouridine(34) in tRNA + L-cysteinyl-[protein] + A + AMP + diphosphate + H(+)
- MnmE, tRNA U34 5-carboxymethylaminomethyl modifying GTPase MnmE/TrmE (COG0486): CA11_RS02115 (WP_315852123.1, 387 aa), CA11_RS13075 (WP_002686312.1, 457 aa)
- MnmG, tRNA U34 5-carboxymethylaminomethyl modifying enzyme MnmG/GidA (COG0445): CA11_RS06070 (WP_002649168.1, 610 aa)
- PcnB, tRNA nucleotidyltransferase/poly(A) polymerase (COG0617; EC 2.7.7.72): CA11_RS09950 (WP_154898340.1, 422 aa)
  a tRNA precursor + 2 CTP + ATP = a tRNA with a 3' CCA end + 3 diphosphate
- QueA, S-adenosylmethionine:tRNA-ribosyltransferase-isomerase (queuine synthetase) (COG0809; EC 2.4.99.17): CA11_RS10005 (WP_154898347.1, 351 aa)
  7-aminomethyl-7-carbaguanosine(34) in tRNA + S-adenosyl-L-methionine = epoxyqueuosine(34) in tRNA + adenine + L-methionine + 2 H(+)
- QueC, 7-cyano-7-deazaguanine synthase (queuosine biosynthesis) (COG0603; EC 6.3.4.20): CA11_RS17180 (WP_154899934.1, 233 aa)
  7-carboxy-7-carbaguanine + NH4(+) + 2 ATP = 7-cyano-7-carbaguanine + 2 AMP + 2 diphosphate + 2 H(+)
- QueD, 6-pyruvoyl-tetrahydropterin synthase (COG0720; EC 4.1.2.50): CA11_RS05630 (WP_002645886.1, 165 aa), CA11_RS28560 (WP_002644989.1, 166 aa)
  7,8-dihydroneopterin 3'-triphosphate + H2O = 6-carboxy-5,6,7,8-tetrahydropterin + triphosphate + acetaldehyde + 2 H(+)
- QueE, 7-carboxy-7-deazaguanine synthase NrdG/QueE (COG0602; EC:4.3.99.3): CA11_RS03350 (WP_154897508.1, 226 aa)
  6-carboxy-5,6,7,8-tetrahydropterin + H(+) = 7-carboxy-7-carbaguanine + NH4(+)
- QueFC, NADPH-dependent 7-cyano-7-deazaguanine reductase QueF, C-terminal domain (COG0780; EC 1.7.1.13): CA11_RS13515 (WP_154898985.1, 124 aa)
  7-aminomethyl-7-carbaguanine + 2 NADP(+) = 7-cyano-7-carbaguanine + 2 NADPH + 3 H(+)
- QueG, Epoxyqueuosine reductase QueG (queuosine biosynthesis) (COG1600; EC 1.17.99.6): CA11_RS02405 (WP_154897383.1, 409 aa)
  epoxyqueuosine(34) in tRNA + AH2 = queuosine(34) in tRNA + A + H2O
- SpoU, tRNA G18 (ribose-2'-O)-methylase SpoU (COG0566; EC 2.1.1.34): CA11_RS15380 (WP_154899475.1, 261 aa), CA11_RS20550 (WP_154900645.1, 251 aa)
  guanosine(18) in tRNA + S-adenosyl-L-methionine = 2'-O-methylguanosine(18) in tRNA + S-adenosyl-L-homocysteine + H(+)
- TadA, tRNA(Arg) A34 adenosine deaminase TadA (COG0590; EC 3.5.4.33): CA11_RS22135 (WP_154900876.1, 171 aa), CA11_RS25420 (WP_154901258.1, 145 aa)
  adenosine(34) in tRNA + H2O + H(+) = inosine(34) in tRNA + NH4(+)
- RluF, tRNA(Tyr)-35 pseudouridylate synthase RluF (COG1187): CA11_RS17115 (WP_002645626.1, 352 aa)
- Tgt, Queuine/archaeosine tRNA-ribosyltransferase (COG0343; EC 2.4.2.29): CA11_RS11955 (WP_154898634.1, 372 aa)
  7-aminomethyl-7-carbaguanine + guanosine(34) in tRNA = 7-aminomethyl-7-carbaguanosine(34) in tRNA + guanine
- TilS, tRNA(Ile)-lysidine synthase TilS/MesJ or tRNA-C32 2-thiocytidine synthase TtcA (COG0037; EC 6.3.4.19;EC 2.8.1.-): CA11_RS08320 (WP_154898139.1, 354 aa)
  cytidine(34) in tRNA(Ile2) + L-lysine + ATP = lysidine(34) in tRNA(Ile2) + AMP + diphosphate + H(+)
- Trm4, tRNA-C34 or C48 C5-methylase Trm4/Trm9 (COG0144; EC:2.1.1.229;EC 2.1.1.-): CA11_RS18860 (WP_154900198.1, 188 aa), CA11_RS20360 (WP_197998107.1, 477 aa)
  5-(carboxymethyl)uridine(34) in tRNA + S-adenosyl-L-methionine = 5-(2-methoxy-2-oxoethyl)uridine(34) in tRNA + S-adenosyl-L-homocysteine
- Dcm, tRNA-C38 C5-methylase DNMT2/TRDMT1 (COG0270; EC 2.1.1.204): CA11_RS03395 (WP_154897516.1, 397 aa), CA11_RS25610 (WP_197998172.1, 537 aa)
  cytidine(38) in tRNA + S-adenosyl-L-methionine = 5-methylcytidine(38) in tRNA + S-adenosyl-L-homocysteine + H(+)
- CmoB, tRNA-U34 carboxymethyltransferase CmoB (COG0500; EC 2.5.1.-): CA11_RS21715 (WP_154900827.1, 335 aa)
- CmoM, tRNA-U34 5-carboxymethoxyuridine methylase CmoM (COG2227; EC:2.1.1.-): CA11_RS06865 (WP_002648577.1, 318 aa), CA11_RS08185 (WP_154898122.1, 293 aa), CA11_RS10475 (WP_154898403.1, 232 aa), CA11_RS11735 (WP_154898582.1, 243 aa), CA11_RS15275 (WP_149302959.1, 549 aa), CA11_RS22225 (WP_002646964.1, 326 aa), CA11_RS24895 (WP_154901198.1, 298 aa)
- TapT, tRNA-U47 aminocarboxypropyltransferase TapT (COG1187; EC:2.5.1.25): CA11_RS17115 (WP_002645626.1, 352 aa)
  a uridine in tRNA + S-adenosyl-L-methionine = a 3-[(3S)-3-amino-3-carboxypropyl]uridine in tRNA + S-methyl-5'-thioadenosine + H(+)
- TrmL, tRNA(Leu) C34 or U34 (ribose-2'-O)-methylase TrmL, contains SPOUT domain (COG0219; EC 2.1.1.207): CA11_RS10930 (WP_154898468.1, 158 aa)
  (1) cytidine(34) in tRNA + S-adenosyl-L-methionine = 2'-O-methylcytidine(34) in tRNA + S-adenosyl-L-homocysteine + H(+). (2) 5-carboxymethylaminomethyluridine(34) in tRNA(Leu) + S-adenosyl-L-methionine = 5-carboxymethylaminomethyl-2'-O-methyluridine(34) in tRNA(Leu) + S-adenosyl-L-homocysteine + H(+)
- TrmN6, tRNA1(Val) A37 N6-methylase TrmN6 (COG4123; EC 2.1.1.223): CA11_RS00290 (WP_154897116.1, 1014 aa)
  adenosine(37) in tRNA1(Val) + S-adenosyl-L-methionine = N(6)-methyladenosine(37) in tRNA1(Val) + S-adenosyl-L-homocysteine + H(+)
- Trm14, tRNA-G6 N2-methylase Trm14 (COG0116; EC 2.1.1.256): CA11_RS27255 (WP_154901482.1, 457 aa)
  guanosine(6) in tRNA + S-adenosyl-L-methionine = N(2)-methylguanosine(6) in tRNA + S-adenosyl-L-homocysteine + H(+)
- TruA, tRNA-U38,U39,U40 pseudouridine synthase TruA (COG0101; EC 5.4.99.12): CA11_RS17160 (WP_154899930.1, 278 aa)
  uridine(38/39/40) in tRNA = pseudouridine(38/39/40) in tRNA
- TruB, tRNA-U55 pseudouridine synthase TruB (COG0130; EC 5.4.99.25): CA11_RS16515 (WP_154899794.1, 310 aa)
  uridine(55) in tRNA = pseudouridine(55) in tRNA
- TruD, tRNA(Glu) U13 pseudouridine synthase TruD (COG0585; EC 5.4.99.27): CA11_RS00030 (WP_154897079.1, 356 aa)
  uridine(13) in tRNA = pseudouridine(13) in tRNA
- Tyw1, Wyosine [tRNA(Phe)-imidazoG37] synthetase (COG0731; EC 4.1.3.44): CA11_RS14615 (WP_002643750.1, 289 aa)
  N(1)-methylguanosine(37) in tRNA(Phe) + pyruvate + S-adenosyl-L-methionine = 4-demethylwyosine(37) in tRNA(Phe) + 5'-deoxyadenosine + L-methionine + CO2 + H2O
Not found in this genome: MiaE (COG4445), TcdA (COG1179), Pcc1 (COG2892), Trm11 (COG1041), MnmC (COG4121), CCA1 (COG1746), Cgi121 (COG1617), Gcd14 (COG2519), Pus10 (COG1258), SEN2 (COG1676), SelU (COG2603), Tan1 (COG1818), Thg1 (COG4021), TiaS (COG1571), TmcA (COG1444), TmcAL (COG1323), Trl1 (COG5324), Trm5 (COG2520), Trm7 (COG0293), TrmA (COG2265), TrmFO (COG1206), TrmJ (COG0565), TrmK (COG2384), TrmO (COG1720), TrmR (COG4122), TrmY (COG1901), Trm1 (COG1867), Trm10 (COG2419), Tyw3 (COG1590),  (COG2117)
